L-rhamnose metabolism in Mangrovibacter phragmitis

Class: Carbohydrate metabolism. Proteins placed by automatic annotation (unreviewed entries).

Member: L-rhamnose mutarotase (EC 5.1.3.32). Genes: rhaM (A9B99_06920, A0A1B7L3R1)
  alpha-L-rhamnose = beta-L-rhamnose [RHEA:25584]
